One subsystem of Chlorella Ohadii GEM (fayazsoleymani/c_ohadii_GEM), a genome-scale metabolic model of Chlorella ohadii: 10 reactions and 15 genes.

1. deoxyadenosine deaminase, EC 3.5.4.4
   H2O + H+ + 2'-deoxyadenosine => ammonium + 2'-deoxyinosine  (cytoplasm)
   Genes: KAI7843495.1

2. shikimate kinase, EC 2.7.1.71
   ATP + shikimate => ADP + H+ + shikimate 3-phosphate  (mitochondrion)
   Genes: KAI7842376.1

3. ferredoxin-thioredoxin reductase, EC 1.8.7.2
   2 Reduced-ferredoxins + 2 H+ + Ox-Thioredoxin => 2 Oxidized-ferredoxins + Red-Thioredoxin  (thylakoidPlastid)
   Genes: KAI7841905.1

4. UDP reductase, EC 1.17.4.1
   Red-Thioredoxin + UDP => dUDP + Ox-Thioredoxin + H2O  (cytoplasm)
   Genes: KAI7841796.1 or KAI7846233.1 or KAI7846232.1 or KAI7836306.1

5. 3-dehydroquinate synthase, EC 4.2.3.4
   3-deoxy-D-arabino-heptulosonate 7-phosphate => phosphate + 3-dehydroquinate  (chloroplast)
   Genes: KAI7844906.1

6. glycerol-3-phosphate dehydrogenase_mitochondrion, EC 1.1.1.94
   H+ + NADH-P-OR-NOP + glycerone phosphate => NAD-P-OR-NOP + sn-glycerol 3-phosphate  (mitochondrion)
   Genes: KAI7838019.1 or KAI7837256.1

7. alpha-glucosidase_endoplasmicReticulum, EC 3.2.1.20
   H2O + MALTOSE => 2 Glucopyranose  (endoplasmicReticulum)
   Genes: KAI7835549.1 or KAI7837976.1 or KAI7842556.1

8. triosephosphate isomerase;D-glyceraldehyde-3-phosphate aldose-ketose-isomerase;triose phosphate isomerase;triose-phosphate isomerase_cytoplasm
   D-glyceraldehyde 3-phosphate => glycerone phosphate  (cytoplasm)
   Genes: KAI7844482.1 or KAI7844483.1

9. tRXN_HISTIDINOL_ch_mi
   histidinol [chloroplast] => histidinol [mitochondrion]

10. tRXN_Pi_ex_mi
   phosphate [extracellular] => phosphate [mitochondrion]

Genes: KAI7843495.1, KAI7842376.1, KAI7841905.1, KAI7841796.1, KAI7846233.1, KAI7846232.1, KAI7836306.1, KAI7844906.1, KAI7838019.1, KAI7837256.1, KAI7835549.1, KAI7837976.1, KAI7842556.1, KAI7844482.1, KAI7844483.1

Subsystem: glycolysis II (from fructose 6-phosphate)